Mannose type O-glycan biosynthesis - Mycobacterium shigaense
KEGG pathway mshg00515
Organism: Mycobacterium shigaense (Prokaryotes > Bacteria > Actinomycetota > Mycobacterium)
The steps and any description are KEGG's general ones. This genome's genes are matched to them by orthology.
Class: Metabolism > Glycan biosynthesis and metabolism

Reactions
- Dolichyl phosphate D-mannose + [Protein]-L-serine => (Man)1 (Ser/Thr)1. Dolichyl phosphate D-mannose + [Protein]-L-serine <=> Dolichyl phosphate + G13027 (R07620, EC 2.4.1.109). Catalysed by dolichyl-phosphate-mannose-protein mannosyltransferase: MSG_04038.
